Organism: Lachancea dasiensis. Proteins placed by automatic annotation (unreviewed entries).

Sub-pathway: (R)-mevalonate from acetyl-CoA
Step 3 of 3: hydroxymethylglutaryl-CoA reductase (NADPH) (EC 1.1.1.34). Genes: LADA_0A07492G (A0A1G4IQB7)
  (R)-mevalonate + 2 NADP(+) + CoA = (3S)-3-hydroxy-3-methylglutaryl-CoA + 2 NADPH + 2 H(+) [RHEA:15989]

Pathway: (R)-mevalonate biosynthesis (metabolic intermediate biosynthesis) in Lachancea dasiensis.
